# Lipid metabolism > fatty acid biosynthesis > fatty acid desaturation > delta-9 stearoyl-ACP desaturase

Organism: Salvia bowleyana
Source: MapMan bin assignment (PLAZA 5.0)

Genes assigned to this bin (6):
- SalBow1G4070
- SalBow6G1416
- SalBow3G1135
- SalBow3G2123
- SalBow3G3822
- SalBow3G1341

Identifier: 5.1.7.2
Parent bin: Lipid metabolism > fatty acid biosynthesis > fatty acid desaturation
